Organism: Nitrincola iocasae. Proteins placed by automatic annotation (unreviewed entries).

Member: dTDP-4-dehydrorhamnose reductase (EC 1.1.1.133). Genes: rfbD (F5I99_06925, A0A5J6LCM4), rfbD (F5I99_16315, A0A5J6LHG3)
  dTDP-beta-L-rhamnose + NADP(+) = dTDP-4-dehydro-beta-L-rhamnose + NADPH + H(+) [RHEA:21796]

Pathway: LPS O-antigen biosynthesis (bacterial outer membrane biogenesis) in Nitrincola iocasae.
